Organism: Veillonella dispar ATCC 17748. Proteins placed by automatic annotation (unreviewed entries).

Member: 3-deoxy-8-phosphooctulonate synthase (EC 2.5.1.55). Genes: kdsA (VEIDISOL_01559, C4FRM1)
  D-arabinose 5-phosphate + phosphoenolpyruvate + H2O = 3-deoxy-alpha-D-manno-2-octulosonate-8-phosphate + phosphate [RHEA:14053]

Pathway: lipopolysaccharide biosynthesis (bacterial outer membrane biogenesis) in Veillonella dispar ATCC 17748.
